Protein lipoylation via endogenous pathway in Acidithiobacillus marinus

Class: Protein modification. Proteins placed by automatic annotation (unreviewed entries).

Sub-pathway: protein N(6)-(lipoyl)lysine from octanoyl-[acyl-carrier-protein]
Step 1 of 2: lipoyl(octanoyl) transferase (EC 2.3.1.181). Genes: lipB (B1757_08545, A0A2I1DL61)
  octanoyl-[ACP] + L-lysyl-[protein] = N(6)-octanoyl-L-lysyl-[protein] + holo-[ACP] + H(+) [RHEA:17665]
Step 2 of 2: lipoyl synthase (EC 2.8.1.8). Genes: lipA (B1757_08540, A0A2I1DL62)
  [[Fe-S] cluster scaffold protein carrying a second [4Fe-4S](2+) cluster] + N(6)-octanoyl-L-lysyl-[protein] + 2 oxidized [2Fe-2S]-[ferredoxin] + 2 S-adenosyl-L-methionine + 4 H(+) = [[Fe-S] cluster scaffold protein] + N(6)-[(R)-dihydrolipoyl]-L-lysyl-[protein] + 4 Fe(3+) + 2 hydrogen sulfide + 2 5'-deoxyadenosine + 2 L-methionine + 2 reduced [2Fe-2S]-[ferredoxin] [RHEA:16585]
